Ribosome 50S subunit in Xanthomonas campestris pv. campestris ATCC 33913

Genome GCF_000007145.1 (Gammaproteobacteria); 33 of 33 orthologous groups present.

- RplA, Ribosomal protein L1 (COG0081): XCC_RS04585 (WP_011036115.1, 232 aa)
- RplB, Ribosomal protein L2 (COG0090): XCC_RS04650 (WP_011036125.1, 275 aa)
- RplC, Ribosomal protein L3 (COG0087): XCC_RS04635 (WP_011036123.1, 216 aa)
- RplD, Ribosomal protein L4 (COG0088): XCC_RS04640 (WP_011036124.1, 201 aa)
- RplE, Ribosomal protein L5 (COG0094): XCC_RS04695 (WP_010371090.1, 180 aa)
- RplF, Ribosomal protein L6P/L9E (COG0097): XCC_RS04710 (WP_011036130.1, 175 aa)
- RplI, Ribosomal protein L9 (COG0359): XCC_RS08175 (WP_005991240.1, 149 aa)
- RplJ, Ribosomal protein L10 (COG0244): XCC_RS04590 (WP_011036116.1, 177 aa)
- RplK, Ribosomal protein L11 (COG0080): XCC_RS04580 (WP_011036114.1, 142 aa)
- RplL, Ribosomal protein L7/L12 (COG0222): XCC_RS04595 (WP_011036117.1, 121 aa)
- RplM, Ribosomal protein L13 (COG0102): XCC_RS02470 (WP_003483082.1, 142 aa)
- RplN, Ribosomal protein L14 (COG0093): XCC_RS04685 (WP_003486699.1, 122 aa)
- RplO, Ribosomal protein L15 (COG0200): XCC_RS04730 (WP_012439114.1, 147 aa)
- RplP, Ribosomal protein L16/L10AE (COG0197): XCC_RS04670 (WP_011036127.1, 137 aa)
- RplQ, Ribosomal protein L17 (COG0203): XCC_RS04760 (WP_011036134.1, 127 aa)
- RplR, Ribosomal protein L18 (COG0256): XCC_RS04715 (WP_005993383.1, 119 aa)
- RplS, Ribosomal protein L19 (COG0335): XCC_RS06250 (WP_011036399.1, 135 aa)
- RplT, Ribosomal protein L20 (COG0292): XCC_RS12790 (WP_011037598.1, 119 aa)
- RplU, Ribosomal protein L21 (COG0261): XCC_RS05975 (WP_005989959.1, 106 aa)
- RplV, Ribosomal protein L22 (COG0091): XCC_RS04660 (WP_003486710.1, 111 aa)
- RplW, Ribosomal protein L23 (COG0089): XCC_RS04645 (WP_002811694.1, 99 aa)
- RplX, Ribosomal protein L24 (COG0198): XCC_RS04690 (WP_008571669.1, 105 aa)
- RplY, Ribosomal protein L25 (general stress protein Ctc) (COG1825): XCC_RS04530 (WP_011036109.1, 209 aa)
- RpmA, Ribosomal protein L27 (COG0211): XCC_RS05980 (WP_011036349.1, 86 aa)
- RpmB, Ribosomal protein L28 (COG0227): XCC4034 (WP_002809459.1, 78 aa)
- RpmC, Ribosomal protein L29 (COG0255): XCC_RS04675 (WP_011036128.1, 61 aa)
- RpmD, Ribosomal protein L30/L7E (COG1841): XCC_RS04725 (WP_006450646.1, 63 aa)
- RpmE, Ribosomal protein L31 (COG0254): XCC_RS16785 (WP_011038339.1, 80 aa)
- RpmF, Ribosomal protein L32 (COG0333): XCC1015 (WP_010368401.1, 64 aa)
- RpmG, Ribosomal protein L33 (COG0267): XCC_RS20910 (WP_002809462.1, 55 aa)
- RpmH, Ribosomal protein L34 (COG0230): XCC4242 (WP_002805908.1, 46 aa)
- RpmI, Ribosomal protein L35 (COG0291): XCC_RS12795 (WP_002811096.1, 65 aa)
- RpmJ, Ribosomal protein L36 (COG0257): XCC2196 (WP_005913193.1, 41 aa), XCC_RS11445 (WP_005913193.1, 41 aa)
